# Phosphotransferase system (PTS) - Thalassobaculum sp. OXR-137
KEGG pathway thar02060
Organism: Thalassobaculum sp. OXR-137 (Prokaryotes > Bacteria > Alphaproteobacteria > Thalassobaculum)
The steps and any description are KEGG's general ones. This genome's genes are matched to them by orthology.
Class: Environmental Information Processing > Membrane transport

Interactions and regulation (reference wiring, genes placed by orthology):
ptsP activates T8K17_07580 [ptsH] by phosphorylation.
T8K17_07580 [ptsH] activates T8K17_07585 [manXa] by phosphorylation.
T8K17_07585 [manXa] is linked to D-Mannose 6-phosphate (relation type not given).
D-Mannose is linked to T8K17_07585 [manXa] (relation type not given).
Nitrogen is linked to ptsN (relation type not given).

Genes:
T8K17_07580: HPr family phosphocarrier protein [K02784]
T8K17_07585: PTS sugar transporter subunit IIA [K02793; EC 2.7.1.191]
ptsN (T8K17_08475): PTS IIA-like nitrogen regulatory protein PtsN [K02806; EC 2.7.1.-]
ptsP (T8K17_07575): phosphoenolpyruvate--protein phosphotransferase [K08483; EC 2.7.3.9]
ptsP (T8K17_09165): phosphoenolpyruvate--protein phosphotransferase [K08484; EC 2.7.3.9]
